Menaquinone biosynthesis in Rodentibacter genomosp. 1

Class: Quinol/quinone metabolism. Proteins placed by automatic annotation (unreviewed entries).

Sub-pathway: menaquinol from 1,4-dihydroxy-2-naphthoate
Step 1 of 2: 1,4-dihydroxy-2-naphthoate polyprenyltransferase (EC 2.5.1.74). Genes: menA (BKK54_07645, A0A1V3J4Z8)
  an all-trans-polyprenyl diphosphate + 1,4-dihydroxy-2-naphthoate + H(+) = a 2-demethylmenaquinol + CO2 + diphosphate [RHEA:26478]

Not placed at a step:
Member: o-succinylbenzoate synthase (EC 4.2.1.113). Genes: menC (BKK54_09720, A0A1V3J2D4)
  (1R,6R)-6-hydroxy-2-succinyl-cyclohexa-2,4-diene-1-carboxylate = 2-succinylbenzoate + H2O [RHEA:10196]
Member: isochorismate synthase (EC 5.4.4.2). Genes: menF (BKK54_05295, A0A1V3J6F8)
  chorismate = isochorismate [RHEA:18985]
Member: 2-succinyl-5-enolpyruvyl-6-hydroxy-3-cyclohexene-1-carboxylic-acid synthase (EC 2.2.1.9). Genes: menD (BKK54_05290, A0A1V3J5U0)
  isochorismate + 2-oxoglutarate + H(+) = 5-enolpyruvoyl-6-hydroxy-2-succinyl-cyclohex-3-ene-1-carboxylate + CO2 [RHEA:25593]
Member: 2-succinyl-6-hydroxy-2,4-cyclohexadiene-1-carboxylate synthase (EC 4.2.99.20). Genes: menH (BKK54_05285, A0A1V3J5H8)
  5-enolpyruvoyl-6-hydroxy-2-succinyl-cyclohex-3-ene-1-carboxylate = (1R,6R)-6-hydroxy-2-succinyl-cyclohexa-2,4-diene-1-carboxylate + pyruvate [RHEA:25597]
Member: 1,4-dihydroxy-2-naphthoyl-CoA synthase (EC 4.1.3.36). Genes: menB (BKK54_09725, A0A1V3J2D1)
  2-succinylbenzoyl-CoA + H(+) = 1,4-dihydroxy-2-naphthoyl-CoA + H2O [RHEA:26562]
